Organism: Pseudonocardia bannensis. Proteins placed by automatic annotation (unreviewed entries).

Member. Genes: HF519_24495 (A0A848DQ71)
  1,2-di-(9Z-octadecenoyl)-sn-glycero-3-cytidine-5'-diphosphate + 1D-myo-inositol 3-phosphate = 1,2-di-(9Z-octadecenoyl)-sn-glycero-3-phospho-(1D-myo-inositol-3-phosphate) + CMP + H(+) [RHEA:61216]
  a CDP-1,2-diacyl-sn-glycerol + 1D-myo-inositol 3-phosphate = a 1,2-diacyl-sn-glycero-3-phospho-(1D-myo-inositol-3-phosphate) + CMP + H(+) [RHEA:60504]

Pathway: phosphatidylinositol phosphate biosynthesis (phospholipid metabolism) in Pseudonocardia bannensis.
